Nucleotide metabolism > purines > catabolism > 5'-nucleotidase
Carica papaya, MapMan bin assignment (PLAZA 5.0)

Identifier: 6.1.5.1
Parent bin: Nucleotide metabolism > purines > catabolism

Genes assigned to this bin (1):
- Cpa.g.sc36.81
